Biotin metabolism - Flavobacterium collinsii
KEGG pathway fcs00780
Organism: Flavobacterium collinsii (Prokaryotes > Bacteria > Bacteroidota > Flavobacterium)
Projected from a reference pathway through KEGG orthologs, so not all of it need apply to this organism.
Class: Metabolism > Metabolism of cofactors and vitamins

Biotin biosynthesis, pimeloyl-ACP/CoA => biotin (module M00123, complete in this genome):
1. Pimeloyl-[acyl-carrier protein] => 8-Amino-7-oxononanoate. Pimeloyl-[acyl-carrier protein] + L-Alanine <=> 8-Amino-7-oxononanoate + Acyl-carrier protein + CO2 (R10124, EC 2.3.1.47). Catalysed by 8-amino-7-oxononanoate synthase: bioF (TRV642_0804).
2. New starting compound: Pimeloyl-CoA => 8-Amino-7-oxononanoate. Pimeloyl-CoA + L-Alanine <=> 8-Amino-7-oxononanoate + CoA + CO2 (R03210, EC 2.3.1.47). Catalysed by 8-amino-7-oxononanoate synthase: bioF.
3. 8-Amino-7-oxononanoate => 7,8-Diaminononanoate. S-Adenosyl-L-methionine + 8-Amino-7-oxononanoate <=> S-Adenosyl-4-methylthio-2-oxobutanoate + 7,8-Diaminononanoate (R03231, EC 2.6.1.62). Catalysed by adenosylmethionine---8-amino-7-oxononanoate aminotransferase: bioA (TRV642_0798).
4. 7,8-Diaminononanoate => Dethiobiotin. ATP + 7,8-Diaminononanoate + CO2 <=> ADP + Orthophosphate + Dethiobiotin (R03182, EC 6.3.3.3). Catalysed by dethiobiotin synthetase: bioD (TRV642_0799).
5. Dethiobiotin => Biotin. Dethiobiotin + Sulfur donor + 2 S-Adenosyl-L-methionine + 2 e- + 2 H+ <=> Biotin + 2 L-Methionine + 2 5'-Deoxyadenosine (R01078, EC 2.8.1.6). Catalysed by biotin synthase: bioB (TRV642_0789).

Pimeloyl-ACP biosynthesis, BioC-BioH pathway, malonyl-ACP => pimeloyl-ACP (module M00572, partly present):
1. Malonyl-[acyl-carrier protein] => Malonyl-[acp] methyl ester. Reaction R09543. No gene is listed for this step.
2. Malonyl-[acp] methyl ester => 3-Ketoglutaryl-[acp] methyl ester. Malonyl-[acp] methyl ester + Malonyl-[acyl-carrier protein] <=> 3-Ketoglutaryl-[acp] methyl ester + CO2 + Acyl-carrier protein (R10115, EC 2.3.1.179, 2.3.1.41). Catalysed by 3-oxoacyl-[acyl-carrier-protein] synthase I: fabF (TRV642_1088), fabF (TRV642_1091), fabB (TRV642_1103); 3-oxoacyl-[acyl-carrier-protein] synthase II: fabF (TRV642_1135).
3. 3-Ketoglutaryl-[acp] methyl ester => 3-Hydroxyglutaryl-[acp] methyl ester. 3-Ketoglutaryl-[acp] methyl ester + NADPH + H+ <=> 3-Hydroxyglutaryl-[acp] methyl ester + NADP+ (R10116, EC 1.1.1.100). Catalysed by 3-oxoacyl-[acyl-carrier protein] reductase: fabG (TRV642_1104), fabG (TRV642_3291).
4. 3-Hydroxyglutaryl-[acp] methyl ester => Enoylglutaryl-[acp] methyl ester. 3-Hydroxyglutaryl-[acp] methyl ester <=> Enoylglutaryl-[acp] methyl ester + H2O (R10117, EC 4.2.1.59). Catalysed by 3-hydroxyacyl-[acyl-carrier-protein] dehydratase: TRV642_1081.
5. Enoylglutaryl-[acp] methyl ester => Glutaryl-[acp] methyl ester. Reaction R10118. No gene is listed for this step.
6. Glutaryl-[acp] methyl ester => 3-Ketopimeloyl-[acp] methyl ester. Glutaryl-[acp] methyl ester + Malonyl-[acyl-carrier protein] <=> 3-Ketopimeloyl-[acp] methyl ester + CO2 + Acyl-carrier protein (R10119, EC 2.3.1.179, 2.3.1.41). Catalysed by 3-oxoacyl-[acyl-carrier-protein] synthase I: fabF, fabB; 3-oxoacyl-[acyl-carrier-protein] synthase II: fabF.
7. 3-Ketopimeloyl-[acp] methyl ester => 3-Hydroxypimeloyl-[acp] methyl ester. 3-Ketopimeloyl-[acp] methyl ester + NADPH + H+ <=> 3-Hydroxypimeloyl-[acp] methyl ester + NADP+ (R10120, EC 1.1.1.100). Catalysed by 3-oxoacyl-[acyl-carrier protein] reductase: fabG.
8. 3-Hydroxypimeloyl-[acp] methyl ester => Enoylpimeloyl-[acp] methyl ester. 3-Hydroxypimeloyl-[acp] methyl ester <=> Enoylpimeloyl-[acp] methyl ester + H2O (R10121, EC 4.2.1.59). Catalysed by 3-hydroxyacyl-[acyl-carrier-protein] dehydratase: TRV642_1081.
9. Enoylpimeloyl-[acp] methyl ester => Pimeloyl-[acyl-carrier protein] methyl ester. Reaction R10122. No gene is listed for this step.
10. Pimeloyl-[acyl-carrier protein] methyl ester => Pimeloyl-[acyl-carrier protein]. Reaction R09725. No gene is listed for this step.

Further reactions:
  8-Amino-7-(carboxyamino)nonanoate => Dethiobiotin. 8-Amino-7-(carboxyamino)nonanoate + ATP <=> Dethiobiotin + ADP + Orthophosphate (R12934, EC 6.3.3.3). Catalysed by dethiobiotin synthetase: bioD.
  Biotin => Biotinyl-5'-AMP. ATP + Biotin <=> Diphosphate + Biotinyl-5'-AMP (R01074, EC 6.3.4.15). Catalysed by BirA family transcriptional regulator, biotin operon repressor / biotin---[acetyl-CoA-carboxylase] ligase: birA (TRV642_2828).
  Biotinyl-5'-AMP => Holo-[carboxylase]. Biotinyl-5'-AMP + Apo-[carboxylase] <=> AMP + Holo-[carboxylase] (R05145, EC 6.3.4.15). Catalysed by BirA family transcriptional regulator, biotin operon repressor / biotin---[acetyl-CoA-carboxylase] ligase: birA.

Modules complete in this genome:
  Biotin biosynthesis, pimeloyl-ACP/CoA => biotin (M00123)
